Autophagy - animal - Apis dorsata (giant honeybee)
KEGG pathway adr04140
Organism: Apis dorsata (giant honeybee) (Eukaryotes > Animals > Insects > Hymenoptera)
The steps and any description are KEGG's general ones. This genome's genes are matched to them by orthology.
Only part of this genome's gene assignments is listed here.
Class: Cellular Processes > Transport and catabolism

Autophagy (or macroautophagy) is a cellular catabolic pathway involving in protein degradation, organelle turnover, and non-selective breakdown of cytoplasmic components, which is evolutionarily conserved among eukaryotes and exquisitely regulated. This progress initiates with production of the autophagosome, a double-membrane intracellular structure of reticular origin that engulfs cytoplasmic contents and ultimately fuses with lysosomes for cargo degradation. Autophagy is regulated in response to extra- or intracellular stress and signals such as starvation, growth factor deprivation and ER stress. Constitutive level of autophagy plays an important role in cellular homeostasis and maintains quality control of essential cellular components.

[Interactions and regulation (reference wiring, genes placed by orthology)]
Pten inhibits Phosphatidylinositol-3,4,5-trisphosphate by dephosphorylation.
Phosphatidylinositol-3,4,5-trisphosphate activates Pdk1.
Pdk1 activates Akt by phosphorylation.
Akt inhibits the complex of gig + Tsc1 by phosphorylation.
The complex of gig + Tsc1 inhibits Rheb.
Rheb activates the complex of raptor + Tor + PRAS40 + Lst8.
The complex of raptor + Tor + PRAS40 + Lst8 activates Tap42 and 102676184 [RPS6KB]/102681715 [RPS6KB].
The complex of raptor + Tor + PRAS40 + Lst8 inhibits Atg1 and Atg13 by phosphorylation.
102676184 [RPS6KB]/102681715 [RPS6KB] indirectly inhibits chico.
chico activates Pi3K92E/Pi3K21B.
Pi3K92E/Pi3K21B activates Phosphatidylinositol-3,4,5-trisphosphate by phosphorylation.
Tap42 activates mts.
mts inhibits Atg1 by dephosphorylation.
Atg1 activates Atg2, Atg17, Atg13 and Atg6 by phosphorylation.
Atg1 activates Atg14.
Atg1 binds Atg101.
Atg13 activates Atg9, Atg14 and 102681385 [VMP1].
Atg13 binds Atg17 and Atg101.
Atg17 activates Atg16.
102681385 [VMP1] activates Atg6.
Atg6 activates 102674525 [NRBF2] and Pi3K59F.
102674525 [NRBF2] activates Pi3K59F.
Pi3K59F activates 1-Phosphatidyl-D-myo-inositol by phosphorylation.
Atg14 activates 102674525 [NRBF2].
Atg14 binds Atg6.
Atg2 binds Atg18a/102671730 [WDR45].
Atg18a/102671730 [WDR45] activates Atg16.
Ras85D/Ras64B/102674494 [MRAS] indirectly activates Pdk1.
Dsor1 activates rl by phosphorylation.
rl activates the complex of gig + Tsc1 by phosphorylation.
Rab8/Rab39 binds GDP.
Rab8/Rab39 binds GTP.
Rab8/Rab39 activates ref(2)P.
sima indirectly activates BNIP3.
BNIP3 inhibits Rheb and 102673452 [BCL2L1].
102673452 [BCL2L1] inhibits Atg6.
The complex of RagA-B + RagC-D activates the complex of raptor + Tor + PRAS40 + Lst8.
Lst8 binds Tor.
Lkb1 activates AMPKalpha by phosphorylation.
AMPKalpha activates the complex of gig + Tsc1 by phosphorylation.
AMPKalpha inhibits raptor by phosphorylation.
raptor binds Tor.
102674535 [CAMKK2] activates AMPKalpha by phosphorylation.
102676751 [MAP3K7] activates AMPKalpha by phosphorylation.
Pka-C1/116186475 [PKA] inhibits AMPKalpha, Atg1, Atg13 and Atg8a/102679298 [MAP1LC] by phosphorylation.
Pka-C1/116186475 [PKA] activates PRAS40 by phosphorylation.
PRAS40 inhibits Tor and raptor.
Itpr inhibits Atg6.
102675349 [TRAF6] activates Atg1 by ubiquitination.
Syx17 activates Atg14.
102674481 [SUPT20H] activates Atg9.
EndoB activates Uvrag and Atg9.
Uvrag indirectly inhibits Atg14.
Uvrag activates Rubicon and Atg6.
Rubicon indirectly inhibits Pi3K59F.
Ire1 indirectly activates bsk.
bsk inhibits 102673452 [BCL2L1] by phosphorylation.
PEK activates eIF2alpha by phosphorylation.
Gcn2 activates eIF2alpha by phosphorylation.
102677349 [DAPK] activates Atg6 by phosphorylation.
102679745 [HMGB1] activates Atg6.
Vps15 activates Pi3K59F.
102673629 [MTMR3_4] inhibits 1-Phosphatidyl-1D-myo-inositol 3-phosphate by dephosphorylation.
1-Phosphatidyl-1D-myo-inositol 3-phosphate activates Atg18a/102671730 [WDR45] and 102671000 [ZFYVE1].
EDTP inhibits 1-Phosphatidyl-1D-myo-inositol 3-phosphate by dephosphorylation.
Atg7 activates Atg12 and Atg8a/102679298 [MAP1LC].
Atg12 binds Atg5.
Atg10 activates Atg12.
Atg16 binds the complex of Atg5 + Atg12.
The complex of Atg12 + Atg5 + Atg16 activates Atg3.
The complex of Atg12 + Atg5 + Atg16 indirectly activates Atg8a/102679298 [MAP1LC].
Atg3 activates Atg8a/102679298 [MAP1LC].
Phosphatidylethanolamine binds Atg8a/102679298 [MAP1LC].
Atg8a/102679298 [MAP1LC] binds ref(2)P/bchs.
ref(2)P/bchs binds RpS27A.
Syx17 binds Snap29.
Ykt6 binds Snap29.
Snap29 binds Syx7.
Atg8a/102679298 [MAP1LC] binds Epg5, Plekhm1, Vps11 group (Vps11, Vps16A, dor, car, Vps39, lt), Bruce and Grasp65.
Epg5 binds Rab7.
Grasp65 binds Lamp1.
Vps11 group binds Rab7.
Plekhm1 binds Rab7.

[Genes]
Pi3K59F (102673273): phosphatidylinositol 3-kinase [K00914; EC 2.7.1.137]
Pi3K92E (102676437): phosphatidylinositol-4,5-bisphosphate 3-kinase catalytic subunit alpha/beta/delta [K00922; EC 2.7.1.153]
Pten (102671768): phosphatidylinositol-3,4,5-trisphosphate 3-phosphatase and dual-specificity protein phosphatase PTEN [K01110; EC 3.1.3.16, 3.1.3.48, 3.1.3.67]
CtsL1 (102675569): cathepsin L [K01365; EC 3.4.22.15]
cathD (102672869): cathepsin D [K01379; EC 3.4.23.5]
Pi3K21B (102674501): phosphoinositide-3-kinase regulatory subunit alpha/beta/delta [K02649]
RpS27A (102677651): ubiquitin-small subunit ribosomal protein S27Ae [K02977]
102675349: TNF receptor-associated factor 6 [K03175; EC 2.3.2.27]
eIF2alpha (102673115): eukaryotic translation initiation factor 2 subunit 1 [K03237]
Pka-C1 (102679735): cAMP-dependent protein kinase catalytic subunit 1 [K04345; EC 2.7.11.11]
116186475: cAMP-dependent protein kinase catalytic subunit 1-like [K04345; EC 2.7.11.11]
Dsor1 (102672193): dual specificity mitogen-activated protein kinase kinase dSOR1 [K04368; EC 2.7.12.2]
rl (102673404): mitogen-activated protein kinase 1 isoform X1 [K04371; EC 2.7.11.24]
mts (102676612): serine/threonine-protein phosphatase 2A catalytic subunit [K04382; EC 3.1.3.16]
102676751: mitogen-activated protein kinase kinase kinase 7-like isoform X1 [K04427; EC 2.7.11.25]
bsk (102673534): stress-activated protein kinase JNK isoform X1 [K04440; EC 2.7.11.24]
Akt (102674800): RAC serine\/threonine-protein kinase [K04456; EC 2.7.11.1]
102673452: Bcl-2-like 1 (apoptosis regulator Bcl-X) [K04570]
102676184: ribosomal protein S6 kinase beta-1-like [K04688; EC 2.7.11.1]
102681715: ribosomal protein S6 kinase beta-1-like [K04688; EC 2.7.11.1]
Itpr (102672413): inositol 1,4,5-triphosphate receptor type 1 [K04958]
IKKepsilon (102673165): inhibitor of nuclear factor kappa-B kinase subunit epsilon [K05410; EC 2.7.11.10]
Pdk1 (102672095): 3-phosphoinositide-dependent protein kinase 1 [K06276; EC 2.7.11.1]
Lamp1 (102673108): lysosomal-associated membrane protein 1/2 [K06528]
AMPKalpha (102679873): 5'-AMP-activated protein kinase catalytic subunit alpha-2 [K07198; EC 2.7.11.31]
Tor (102675417): serine\/threonine-protein kinase mTOR [K07203; EC 2.7.11.1]
raptor (102676939): regulatory associated protein of mTOR [K07204]
Tsc1 (102674037): tuberous sclerosis 1 [K07206]
gig (102671868): tuberous sclerosis 2 [K07207]
Rheb (102674076): Ras homolog enriched in brain [K07208]
Lkb1 (102671052): serine\/threonine-protein kinase STK11 isoform X1 [K07298; EC 2.7.11.1]
102674535: probable serine\/threonine-protein kinase dyrk2 isoform X1 [K07359; EC 2.7.11.17]
Ras85D (102672896): GTPase KRas [K07827]
Ras64B (102679724): Ras-related protein R-Ras2 [K07830]
102674494: Ras-related protein M-Ras [K07831]
Rab1 (102680802): Ras-related protein Rab-1A [K07874]
Rab7 (102679510): ras-related protein Rab-7a [K07897; EC 3.6.5.2]
Rab8 (102681924): Ras-related protein Rab-8A [K07901]
Rab39 (102671733): Ras-related protein Rab-39B [K07925]
Lst8 (102676247): target of rapamycin complex subunit LST8 [K08266]
sima (102681438): protein similar-like isoform X1 [K08268]
Atg1 (102680852): serine\/threonine-protein kinase unc-51 [K08269; EC 2.7.11.1]
Atg13 (102677692): autophagy-related protein 13 [K08331]
Vps15 (102681304): phosphoinositide 3-kinase regulatory subunit 4 [K08333; EC 2.7.11.1]
Atg6 (102673422): beclin [K08334]
Atg12 (102674459): ubiquitin-like protein ATG12 [K08336]
Atg7 (102673355): ubiquitin-like modifier-activating enzyme ATG7 [K08337]
Atg5 (102673190): autophagy-related protein 5 [K08339]
Atg8a (102673892): GABA(A) receptor-associated protein [K08341]
Atg3 (102681506): ubiquitin-like-conjugating enzyme ATG3 [K08343]
Syx7 (102671932): syntaxin 7 [K08488]
Syx17 (102678112): syntaxin 17 [K08491]
Snap29 (102675355): synaptosomal-associated protein 29 [K08509]
Ykt6 (102681610): synaptobrevin homolog YKT6 [K08516]
102677349: death-associated protein kinase 1-like [K08803; EC 2.7.11.1]
Ire1 (102680634): serine/threonine-protein kinase/endoribonuclease IRE1 isoform X1 [K08852; EC 2.7.11.1, 3.1.26.-]
PEK (102681832): eukaryotic translation initiation factor 2-alpha kinase [K08860; EC 2.7.11.1]
102679298: microtubule-associated protein 1 light chain [K10435]
Bruce (102672739): baculoviral IAP repeat-containing protein 6 (apollon) [K10586; EC 2.3.2.23]
102679745: high mobility group protein B1 [K10802]
EndoB (102677916): endophilin-B1 [K11248]
ref(2)P (102670586): sequestosome 1 [K14381]
BNIP3 (102679867): BCL2/adenovirus E1B 19 kDa protein-interacting protein 3 [K15464]
chico (102670752): insulin receptor substrate 1 [K16172]
PRAS40 (102680828): proline-rich AKT1 substrate 1 [K16184]
RagA-B (102681672): Ras-related GTP-binding protein A/B [K16185]
RagC-D (102673020): Ras-related GTP-binding protein C/D [K16186]
Gcn2 (102681528): eIF-2-alpha kinase GCN2 isoform X1 [K16196; EC 2.7.11.1]
Atg17 (102680516): RB1-inducible coiled-coil protein 1 [K17589]
102671000: zinc finger FYVE domain-containing protein 1 [K17603]
Tap42 (102679216): immunoglobulin-binding protein 1 [K17606]
Atg10 (102679749): ubiquitin-like-conjugating enzyme ATG10 [K17888]
Atg14 (102673151): beclin 1-associated autophagy-related key regulator [K17889]
Atg16 (102672118): autophagy-related protein 16-1 [K17890]
Atg2 (102677226): autophagy-related protein 2 [K17906]
Atg9 (102678698): autophagy-related protein 9 [K17907]
Atg18a (102672412): autophagy-related protein 18 [K17908]
102673629: myotubularin-related protein 3/4 [K18082; EC 3.1.3.48, 3.1.3.64, 3.1.3.95]
EDTP (102681710): myotubularin-related protein 14 [K18086; EC 3.1.3.64, 3.1.3.95]
Rubicon (102673599): run domain Beclin-1 interacting and cysteine-rich containing protein [K19330]
Atg101 (102678739): autophagy-related protein 101 [K19730]
Vps11 (102680333): vacuolar protein sorting-associated protein 11 homolog isoform X1 [K20179]
Vps16A (102670900): vacuolar protein sorting-associated protein 16 homolog isoform X2 [K20180]
dor (102681976): vacuolar protein sorting-associated protein 18 homolog [K20181]
car (102675886): vacuolar protein sorting-associated protein 33A [K20182]
Vps39 (102674082): vam6/Vps39-like protein isoform X1 [K20183]
lt (102675136): vacuolar protein sorting-associated protein 41 homolog isoform X3 [K20184]
102674481: transcription factor SPT20 homolog [K21245]
102674525: nuclear receptor-binding factor 2 [K21246]
102681385: vacuole membrane protein 1 [K21248]
Uvrag (102680569): UV radiation resistance-associated gene protein [K21249]
bchs (102679853): WD repeat and FYVE domain-containing protein 3 [K22262]
102671730: WD repeat domain phosphoinositide-interacting protein 3 [K22991]
Plekhm1 (102675337): pleckstrin homology domain-containing family M member 1 [K23282]
Epg5 (102676750): ectopic P granules protein 5 [K23883]
Grasp65 (102676413): Golgi reassembly-stacking protein [K26797]
